# Flavonoid biosynthesis - Solanum stenotomum
KEGG pathway sstn00941
Organism: Solanum stenotomum (Eukaryotes > Plants > Eudicots > Nightshade family)
Derived from the reference map by orthology, which does not show that the pathway is active here.
Class: Metabolism > Biosynthesis of other secondary metabolites

Flavonoids are a major class of plant secondary metabolites that serves a multitude of functions including pigments and antioxidant activity. Flavonoids are synthesized from phenylpropanoid derivatives by condensation with malonyl-CoA. For example, condensation of p-coumaroyl-CoA (C6-C3) with three malonyl-CoA (C3) molecules results in naringenin chalcone with a diphenylpropane (C6-C3-C6) unit, which is converted to naringenin with the flavone (2-phenylchromen-4-one) backbone by conjugate ring closure. These and further modifications yield a variety of structural forms including chalcones, flavanones, dihyroflavonols, and flavans, anthocyanins, flavones and flavonols, and isoflavonoids.

Flavonoid biosynthesis, naringenin => pelargonidin (module M00138, partly present):
1. Naringenin => Dihydrokaempferol. Reaction R02444. No gene is listed for this step.
2. Dihydrokaempferol => cis-3,4-Leucopelargonidin. cis-3,4-Leucopelargonidin + NADP+ <=> Dihydrokaempferol + NADPH + H+ (R03123, EC 1.1.1.219). Catalysed by bifunctional dihydroflavonol 4-reductase/flavanone 4-reductase: 125846336.
3. cis-3,4-Leucopelargonidin => Pelargonidin. cis-3,4-Leucopelargonidin + 2-Oxoglutarate + Oxygen <=> Pelargonidin + Succinate + CO2 + 2 H2O (R04276, EC 1.14.20.4). Catalysed by anthocyanidin synthase: 125841259.

Flavanone biosynthesis, p-coumaroyl-CoA => liquiritigenin (module M00940, partly present):
1. p-Coumaroyl-CoA => Isoliquiritigenin. p-Coumaroyl-CoA + 3 Malonyl-CoA + NADPH + H+ <=> Isoliquiritigenin + 4 CoA + 3 CO2 + NADP+ + H2O (R06568, EC 2.3.1.170). Catalysed by chalcone synthase: 125851952, 125852448, 125861920, 125861921, 125861922, 125870906.
2. Isoliquiritigenin <=> Liquiritigenin (R06556, EC 5.5.1.6). Catalysed by chalcone isomerase: 125866967, 125869032.

Further reactions:
  Naringenin => Eriodictyol. Naringenin + [Reduced NADPH---hemoprotein reductase] + Oxygen <=> Eriodictyol + [Oxidized NADPH---hemoprotein reductase] + H2O (R02442, EC 1.14.14.81, 1.14.14.82). Catalysed by flavonoid 3'-monooxygenase: 125857755; flavonoid 3',5'-hydroxylase: 125845286.
  Luteolin => Tricetin. Luteolin + [Reduced NADPH---hemoprotein reductase] + Oxygen <=> Tricetin + [Oxidized NADPH---hemoprotein reductase] + H2O (R10260, EC 1.14.14.81). Catalysed by flavonoid 3',5'-hydroxylase: 125845286.
  Taxifolin => Quercetin. Taxifolin + 2-Oxoglutarate + Oxygen <=> Quercetin + Succinate + CO2 + H2O (R02160, EC 1.14.20.6). Catalysed by flavonol synthase: 125844784.
  Quercetin => Myricetin. Quercetin + [Reduced NADPH---hemoprotein reductase] + Oxygen <=> Myricetin + [Oxidized NADPH---hemoprotein reductase] + H2O (R10258, EC 1.14.14.81). Catalysed by flavonoid 3',5'-hydroxylase: 125845286.
  Taxifolin => Leucocyanidin. Leucocyanidin + NADP+ <=> Taxifolin + NADPH + H+ (R03636, EC 1.1.1.219). Catalysed by bifunctional dihydroflavonol 4-reductase/flavanone 4-reductase: 125846336.
  Leucocyanidin => Cyanidin. Cyanidin + Succinate + CO2 + 2 H2O <=> Leucocyanidin + 2-Oxoglutarate + Oxygen + H+ (R05036, EC 1.14.20.4). Catalysed by anthocyanidin synthase: 125841259.
  Cyanidin => (-)-Epicatechin. (-)-Epicatechin + 2 NADP+ <=> Cyanidin + 2 NADPH + H+ (R06542, EC 1.3.1.77). Catalysed by anthocyanidin reductase: 125860515.
  Leucocyanidin => Taxifolin. Leucocyanidin + 2-Oxoglutarate + Oxygen <=> Taxifolin + Succinate + CO2 + H2O (R05723, EC 1.14.20.4). Catalysed by anthocyanidin synthase: 125841259.
  Taxifolin => Dihydromyricetin. Taxifolin + [Reduced NADPH---hemoprotein reductase] + Oxygen <=> Dihydromyricetin + [Oxidized NADPH---hemoprotein reductase] + H2O (R03639, EC 1.14.14.81). Catalysed by flavonoid 3',5'-hydroxylase: 125845286.
  Dihydromyricetin => Leucodelphinidin. Leucodelphinidin + NADP+ <=> Dihydromyricetin + NADPH + H+ (R05038, EC 1.1.1.219). Catalysed by bifunctional dihydroflavonol 4-reductase/flavanone 4-reductase: 125846336.
  Leucodelphinidin => Delphinidin. Delphinidin + Succinate + CO2 + 2 H2O <=> Leucodelphinidin + 2-Oxoglutarate + Oxygen + H+ (R05037, EC 1.14.20.4). Catalysed by anthocyanidin synthase: 125841259.
  Delphinidin => (-)-Epigallocatechin. (-)-Epigallocatechin + 2 NADP+ <=> Delphinidin + 2 NADPH + H+ (R06543, EC 1.3.1.77). Catalysed by anthocyanidin reductase: 125860515.
  Leucodelphinidin => (+)-Gallocatechin. Leucodelphinidin + NADPH + H+ <=> (+)-Gallocatechin + NADP+ + H2O (R06533, EC 1.17.1.3). Catalysed by leucoanthocyanidin reductase: 125868902.
  Dihydromyricetin => Myricetin. Dihydromyricetin + 2-Oxoglutarate + Oxygen <=> Myricetin + Succinate + CO2 + H2O (R06539, EC 1.14.20.6). Catalysed by flavonol synthase: 125844784.
  Leucocyanidin => (+)-Catechin. Leucocyanidin + NADPH + H+ <=> (+)-Catechin + NADP+ + H2O (R06532, EC 1.17.1.3). Catalysed by leucoanthocyanidin reductase: 125868902.
  Eriodictyol => Luteoforol. Luteoforol + NADP+ <=> Eriodictyol + NADPH + H+ (R04901, EC 1.1.1.234). Catalysed by bifunctional dihydroflavonol 4-reductase/flavanone 4-reductase: 125846336.
  Eriodictyol => Pentahydroxyflavanone. Eriodictyol + [Reduced NADPH---hemoprotein reductase] + Oxygen <=> Pentahydroxyflavanone + [Oxidized NADPH---hemoprotein reductase] + H2O (R04902, EC 1.14.14.81). Catalysed by flavonoid 3',5'-hydroxylase: 125845286.
  Apigenin => Luteolin. Apigenin + [Reduced NADPH---hemoprotein reductase] + Oxygen <=> Luteolin + [Oxidized NADPH---hemoprotein reductase] + H2O (R06537, EC 1.14.14.81, 1.14.14.82). Catalysed by flavonoid 3'-monooxygenase: 125857755; flavonoid 3',5'-hydroxylase: 125845286.
  Naringenin => Apiforol. Naringenin + NADPH + H+ <=> Apiforol + NADP+ (R06610, EC 1.1.1.234). Catalysed by bifunctional dihydroflavonol 4-reductase/flavanone 4-reductase: 125846336.
  Dihydrokaempferol => Taxifolin. Dihydrokaempferol + [Reduced NADPH---hemoprotein reductase] + Oxygen <=> Taxifolin + [Oxidized NADPH---hemoprotein reductase] + H2O (R03124, EC 1.14.14.81, 1.14.14.82). Catalysed by flavonoid 3'-monooxygenase: 125857755; flavonoid 3',5'-hydroxylase: 125845286.
  Dihydrokaempferol => Kaempferol. Dihydrokaempferol + 2-Oxoglutarate + Oxygen <=> Kaempferol + Succinate + CO2 + H2O (R03126, EC 1.14.20.6). Catalysed by flavonol synthase: 125844784.
  Kaempferol => Quercetin. Kaempferol + [Reduced NADPH---hemoprotein reductase] + Oxygen <=> Quercetin + [Oxidized NADPH---hemoprotein reductase] + H2O (R06538, EC 1.14.14.81, 1.14.14.82). Catalysed by flavonoid 3'-monooxygenase: 125857755; flavonoid 3',5'-hydroxylase: 125845286.
  cis-3,4-Leucopelargonidin => Dihydrokaempferol. cis-3,4-Leucopelargonidin + 2-Oxoglutarate + Oxygen <=> Dihydrokaempferol + Succinate + CO2 + H2O (R06540, EC 1.14.20.4). Catalysed by anthocyanidin synthase: 125841259.
  cis-3,4-Leucopelargonidin => Afzelechin. cis-3,4-Leucopelargonidin + NADPH + H+ <=> Afzelechin + NADP+ + H2O (R06615, EC 1.17.1.3). Catalysed by leucoanthocyanidin reductase: 125868902.
  Pelargonidin => (-)-Epiafzelechin. (-)-Epiafzelechin + 2 NADP+ <=> Pelargonidin + 2 NADPH + H+ (R06541, EC 1.3.1.77). Catalysed by anthocyanidin reductase: 125860515.
  p-Coumaroyl-CoA => Naringenin chalcone. p-Coumaroyl-CoA + 3 Malonyl-CoA <=> Naringenin chalcone + 4 CoA + 3 CO2 (R01613, EC 2.3.1.74). Catalysed by chalcone synthase: 125851952, 125852448, 125861920, 125861921, 125861922, 125870906.
  Naringenin chalcone => Naringenin. Naringenin <=> Naringenin chalcone (R02446, EC 5.5.1.6). Catalysed by chalcone isomerase: 125866967, 125869032.
  p-Coumaroyl-CoA => 4-Coumaroylshikimate. p-Coumaroyl-CoA + Shikimate <=> CoA + 4-Coumaroylshikimate (R02416, EC 2.3.1.133). Catalysed by shikimate O-hydroxycinnamoyltransferase: 125858249, 125876308, 125877551.
  4-Coumaroylshikimate => 5-O-Caffeoylshikimic acid. 4-Coumaroylshikimate + [Reduced NADPH---hemoprotein reductase] + Oxygen <=> 5-O-Caffeoylshikimic acid + [Oxidized NADPH---hemoprotein reductase] + H2O (R06582, EC 1.14.14.96). Catalysed by 5-O-(4-coumaroyl)-D-quinate 3'-monooxygenase: 125863836, 125865331, 125865642, 125865643, 125865644, 125865645, 125871059.
  5-O-Caffeoylshikimic acid => Caffeoyl-CoA. 5-O-Caffeoylshikimic acid + CoA <=> Caffeoyl-CoA + Shikimate (R07433, EC 2.3.1.133). Catalysed by shikimate O-hydroxycinnamoyltransferase: 125858249, 125876308, 125877551.
  Caffeoyl-CoA => Feruloyl-CoA. S-Adenosyl-L-methionine + Caffeoyl-CoA <=> S-Adenosyl-L-homocysteine + Feruloyl-CoA (R01942, EC 2.1.1.104). Catalysed by caffeoyl-CoA O-methyltransferase: 125846603, 125846605, 125853394, 125856376, 125856377, 125858573, 125864873.
  Feruloyl-CoA => Homoeriodictyol chalcone. Feruloyl-CoA + 3 Malonyl-CoA <=> Homoeriodictyol chalcone + 4 CoA + 3 CO2 (R07989, EC 2.3.1.74). Catalysed by chalcone synthase: 125851952, 125852448, 125861920, 125861921, 125861922, 125870906.
  Caffeoyl-CoA => Eriodictyol chalcone. Caffeoyl-CoA + 3 Malonyl-CoA <=> Eriodictyol chalcone + 4 CoA + 3 CO2 (R07988, EC 2.3.1.74). Catalysed by chalcone synthase: 125851952, 125852448, 125861920, 125861921, 125861922, 125870906.
  p-Coumaroyl-CoA => p-Coumaroyl quinic acid. p-Coumaroyl-CoA + Quinate <=> CoA + p-Coumaroyl quinic acid (R07432, EC 2.3.1.133). Catalysed by shikimate O-hydroxycinnamoyltransferase: 125858249, 125876308, 125877551.
  p-Coumaroyl quinic acid => Chlorogenate. p-Coumaroyl quinic acid + [Reduced NADPH---hemoprotein reductase] + Oxygen <=> Chlorogenate + [Oxidized NADPH---hemoprotein reductase] + H2O (R04342, EC 1.14.14.96). Catalysed by 5-O-(4-coumaroyl)-D-quinate 3'-monooxygenase: 125863836, 125865331, 125865642, 125865643, 125865644, 125865645, 125871059.
  Chlorogenate => Caffeoyl-CoA. Caffeoyl-CoA + Quinate <=> CoA + Chlorogenate (R01945, EC 2.3.1.133). Catalysed by shikimate O-hydroxycinnamoyltransferase: 125858249, 125876308, 125877551.
  Dihydro-4-coumaroyl-CoA => Phloretin. Dihydro-4-coumaroyl-CoA + 3 Malonyl-CoA <=> Phloretin + 4 CoA + 3 CO2 (R12117, EC 2.3.1.74). Catalysed by chalcone synthase: 125851952, 125852448, 125861920, 125861921, 125861922, 125870906.
  Butein <=> Butin (R07995, EC 5.5.1.6). Catalysed by chalcone isomerase: 125866967, 125869032.
  Fustin => Fisetinidol-4beta-ol. Fisetinidol-4beta-ol + NADP+ <=> Fustin + NADPH + H+ (R07999, EC 1.1.1.219). Catalysed by bifunctional dihydroflavonol 4-reductase/flavanone 4-reductase: 125846336.
  Garbanzol => 5-Deoxyleucopelargonidin. 5-Deoxyleucopelargonidin + NADP+ <=> Garbanzol + NADPH + H+ (R07998, EC 1.1.1.219). Catalysed by bifunctional dihydroflavonol 4-reductase/flavanone 4-reductase: 125846336.
  Garbanzol => Fustin. Garbanzol + [Reduced NADPH---hemoprotein reductase] + Oxygen <=> Fustin + [Oxidized NADPH---hemoprotein reductase] + H2O (R08032, EC 1.14.14.82). Catalysed by flavonoid 3'-monooxygenase: 125857755.
  Liquiritigenin => Butin. Liquiritigenin + [Reduced NADPH---hemoprotein reductase] + Oxygen <=> Butin + [Oxidized NADPH---hemoprotein reductase] + H2O (R08002, EC 1.14.14.82). Catalysed by flavonoid 3'-monooxygenase: 125857755.
  Cinnamoyl-CoA => Pinocembrin chalcone. Cinnamoyl-CoA + 3 Malonyl-CoA <=> Pinocembrin chalcone + 4 CoA + 3 CO2 (R07987, EC 2.3.1.74). Catalysed by chalcone synthase: 125851952, 125852448, 125861920, 125861921, 125861922, 125870906.
  Pinocembrin chalcone <=> Pinocembrin (R07990, EC 5.5.1.6). Catalysed by chalcone isomerase: 125866967, 125869032.
  Pinobanksin => Galangin. Pinobanksin + 2-Oxoglutarate + Oxygen <=> Galangin + Succinate + CO2 + H2O (R08082, EC 1.14.20.6). Catalysed by flavonol synthase: 125844784.
  Cinnamoyl-CoA => p-Coumaroyl-CoA. Cinnamoyl-CoA + [Reduced NADPH---hemoprotein reductase] + Oxygen <=> p-Coumaroyl-CoA + [Oxidized NADPH---hemoprotein reductase] + H2O (R08815, EC 1.14.14.91). Catalysed by trans-cinnamate 4-monooxygenase: 125866849, 125875133.

Compounds on the reference map, across all species:
p-Coumaroyl-CoA; Caffeoyl-CoA; Quercetin; Feruloyl-CoA; Naringenin; Cinnamoyl-CoA; Phloretin; Chlorogenate; Dihydrokaempferol; Fustin; Vitexin; Apigenin; Luteolin; Phlorizin; Taxifolin; Hesperetin; Dihydromyricetin; 4-Coumaroylshikimate; cis-3,4-Leucopelargonidin; Isosakuranetin; Eriodictyol; Kaempferol; Pelargonidin; Cyanidin; Leucocyanidin; Luteoforol; Delphinidin; Leucodelphinidin; Pentahydroxyflavanone; Naringenin chalcone; (+)-Catechin; Butein; Isoliquiritigenin; Naringenin 7-O-beta-D-glucoside; Afzelechin; Butin; (-)-Epicatechin; Fisetinidol-4beta-ol; Garbanzol; Homoeriodictyol; Liquiritigenin; Naringin; Neohesperidin; Pinobanksin; Pinocembrin; Sakuranetin; Chrysin; Galangin; Myricetin; Tricetin; 5-O-Caffeoylshikimic acid; 7,4'-Dihydroxyflavone; Apiforol; (+)-Gallocatechin; (-)-Epiafzelechin; (-)-Epigallocatechin; p-Coumaroyl quinic acid; Eriodictyol chalcone; Pinocembrin chalcone; Homoeriodictyol chalcone; Phlorizin chalcone; 2',4,4',6'-Tetrahydroxychalcone 4'-O-glucoside; 2',3,4,4',6'-Peptahydroxychalcone 4'-O-glucoside; Aureusidin 6-O-glucoside; Bracteatin 6-O-glucoside; 5-Deoxyleucopelargonidin; Desmethylxanthohumol; Xanthohumol; Pinobanksin 3-O-acetate; Pinostrobin; Hesperetin 7-O-glucoside; 8-C-Glucosylnaringenin; Dihydro-4-coumaroyl-CoA; 4-O-Methylxanthohumol

Modules complete in this genome:
  Flavanone biosynthesis, phenylalanine => naringenin (M00137)

Related pathways:
  Phenylpropanoid biosynthesis; Anthocyanin biosynthesis; Isoflavonoid biosynthesis; Flavone and flavonol biosynthesis
